Glycine biosynthesis in Hydrogenophilus thermoluteolus

Class: Amino-acid biosynthesis. Proteins placed by automatic annotation (unreviewed entries).

Sub-pathway: glycine from L-serine
Step 1 of 1: glycine hydroxymethyltransferase (EC 2.1.2.1). Genes: glyA (HPTL_1282, A0A2Z6DYD6)
  (6R)-5,10-methylene-5,6,7,8-tetrahydrofolate + glycine + H2O = (6S)-5,6,7,8-tetrahydrofolate + L-serine [RHEA:15481]
